Organism: Alishewanella agri BL06. Proteins placed by automatic annotation (unreviewed entries).

Sub-pathway: L-tryptophan from chorismate
Step 1 of 5: anthranilate synthase (EC 4.1.3.27). Genes: AGRI_04912 (I9P3L9)
  chorismate + L-glutamine = anthranilate + pyruvate + L-glutamate + H(+) [RHEA:21732]
Step 2 of 5: anthranilate phosphoribosyltransferase (EC 2.4.2.18). Genes: trpD (AGRI_04922, I8U7Y5)
  N-(5-phospho-beta-D-ribosyl)anthranilate + diphosphate = 5-phospho-alpha-D-ribose 1-diphosphate + anthranilate [RHEA:11768]
Step 4 of 5: indole-3-glycerol-phosphate synthase (EC 4.1.1.48); phosphoribosylanthranilate isomerase (EC 5.3.1.24). Genes: trpC (AGRI_04927, I9P381)
  1-(2-carboxyphenylamino)-1-deoxy-D-ribulose 5-phosphate + H(+) = (1S,2R)-1-C-(indol-3-yl)glycerol 3-phosphate + CO2 + H2O [RHEA:23476]
  N-(5-phospho-beta-D-ribosyl)anthranilate = 1-(2-carboxyphenylamino)-1-deoxy-D-ribulose 5-phosphate [RHEA:21540]
Step 5 of 5: tryptophan synthase (EC 4.2.1.20). Genes: trpB (AGRI_04932, I8UBR2), trpA (AGRI_04937, I9P3M4)
  (1S,2R)-1-C-(indol-3-yl)glycerol 3-phosphate + L-serine = D-glyceraldehyde 3-phosphate + L-tryptophan + H2O [RHEA:10532]

Pathway: L-tryptophan biosynthesis (amino-acid biosynthesis) in Alishewanella agri BL06.
